Pyridoxal 5'-phosphate biosynthesis in Clostridium tyrobutyricum DIVETGP

Class: Cofactor biosynthesis. Proteins placed by automatic annotation (unreviewed entries).

Member: pyridoxal 5'-phosphate synthase (glutamine hydrolyzing) (EC 4.3.3.6). Genes: pdxS (CTDIVETGP_1771, W6N5Y5)
  aldehydo-D-ribose 5-phosphate + D-glyceraldehyde 3-phosphate + L-glutamine = pyridoxal 5'-phosphate + L-glutamate + phosphate + 3 H2O + H(+) [RHEA:31507]
Member: pyridoxal 5'-phosphate synthase (glutamine hydrolyzing) (EC 4.3.3.6); glutaminase (EC 3.5.1.2). Genes: pdxT (CTDIVETGP_1772, W6NI32)
  aldehydo-D-ribose 5-phosphate + D-glyceraldehyde 3-phosphate + L-glutamine = pyridoxal 5'-phosphate + L-glutamate + phosphate + 3 H2O + H(+) [RHEA:31507]
  L-glutamine + H2O = L-glutamate + NH4(+) [RHEA:15889]
